One subsystem of EMBL GEMs Gracilibacillus halophilus YIM C55 5, a genome-scale metabolic model of Gracilibacillus halophilus YIM C55 5: 3 reactions and 2 genes.
The model file names no subsystems; reactions are grouped by the subsystem or pathway that their identifiers have in BiGG, VMH, KEGG or MetaCyc, so a group may be only a fragment of its pathway.

1. AICART2, EC 6.3.4.23
   5-Amino-1-(5-Phospho-D-ribosyl)imidazole-4-carboxamide + ATP + Formate => ADP + 5-Formamido-1-(5-phospho-D-ribosyl)imidazole-4-carboxamide + Phosphate  (cytosol)

2. Deoxyadenosine kinase, EC 2.7.1.76
   ATP + Deoxyadenosine => ADP + DAMP + H+  (cytosol)
   Genes: WP_003472633.1

3. Nucleoside diphosphate kinase  ATPIDP, EC 2.7.4.6
   ATP + IDP => ADP + ITP  (cytosol)
   Genes: WP_003466158.1

Genes: WP_003472633.1, WP_003466158.1

Subsystem: Purine metabolism